One subsystem of AGORA2 Klebsiella pneumoniae ERR2221115, a genome-scale metabolic model of Klebsiella pneumoniae ERR2221115, version 2.01: 27 reactions and 46 genes.
Reactions are grouped by the subsystem they have in other AGORA2 strains.

reaction | equation | compartment | EC | gene rule | PMID
aldehyde dehydrogenase (aminoacetaldehyde, nad[c]) | Aminoacetaldehyde + H2O + NAD+ <-> Glycine + 2 H+ + NADH | cytoplasm | 1.2.1.3 | ERR2221115.contigs.RAST.CDS.483 or ERR2221115.contigs.RAST.CDS.4728 or ERR2221115.contigs.RAST.CDS.3283 | -
acetoin dehydrogenase | (R)-Acetoin + NAD+ -> Diacetyl + H+ + NADH | cytoplasm | 1.1.1.5 | ERR2221115.contigs.RAST.CDS.4466 | -
2-Oxogluterate synthase | CO2 + NADH + Succinyl-CoA -> 2-Oxoglutarate + CoA + NAD+ | cytoplasm | 1.2.4.2, 1.8.1.4, 2.3.1.61 | ERR2221115.contigs.RAST.CDS.1592 or ERR2221115.contigs.RAST.CDS.1591 | -
alcohol dehydrogenase (glycerol) | D-Glyceraldehyde + H+ + NADH <-> Glycerol + NAD+ | cytoplasm | 1.1.1.1 | ERR2221115.contigs.RAST.CDS.2911 or ERR2221115.contigs.RAST.CDS.4247 or ERR2221115.contigs.RAST.CDS.4011 or ERR2221115.contigs.RAST.CDS.4419 or ERR2221115.contigs.RAST.CDS.1885 or ERR2221115.contigs.RAST.CDS.1975 or ERR2221115.contigs.RAST.CDS.333 or ERR2221115.contigs.RAST.CDS.2750 | -
Lactaldehyde Dehydrogenase | H2O + (S)-lactaldehyde + NAD+ -> 2 H+ + L-lactate + NADH | cytoplasm | 1.2.1.22 | ERR2221115.contigs.RAST.CDS.1159 or ERR2221115.contigs.RAST.CDS.3413 | -
L-Lactate dehydrogenase, irreversible | 2 Ferricytochrome c + L-lactate -> 2 Ferrocytochrome C + 2 H+ + Pyruvate | cytoplasm | - | ERR2221115.contigs.RAST.CDS.234 or ERR2221115.contigs.RAST.CDS.1823 or ERR2221115.contigs.RAST.CDS.2835 or ERR2221115.contigs.RAST.CDS.4015 | -
D-Lactate Dehydrogenase | D-lactate + NAD+ <-> H+ + NADH + Pyruvate | cytoplasm | 1.1.1.28 | ERR2221115.contigs.RAST.CDS.5076 or ERR2221115.contigs.RAST.CDS.3470 | -
pyruvate formate lyase | CoA + Pyruvate -> Acetyl-CoA + Formate | cytoplasm | 2.3.1.54 | ERR2221115.contigs.RAST.CDS.2474 or ERR2221115.contigs.RAST.CDS.2630 or ERR2221115.contigs.RAST.CDS.5378 or ERR2221115.contigs.RAST.CDS.4742 or ERR2221115.contigs.RAST.CDS.2475 or ERR2221115.contigs.RAST.CDS.2631 | -
acetaldehyde dehydrogenase (acetylating) | Acetaldehyde + CoA + NAD+ <-> Acetyl-CoA + H+ + NADH | cytoplasm | 1.2.1.10 | ERR2221115.contigs.RAST.CDS.333 or ERR2221115.contigs.RAST.CDS.1885 or ERR2221115.contigs.RAST.CDS.4855 | -
Acetyl-CoA:carbon-dioxide ligase (ADP-forming) | Acetyl-CoA + Carboxybiotin-carboxyl-carrier protein -> Holocarboxylase (biotin covalent bound to Lys residue of apoC) + Malonyl-CoA | cytoplasm | 6.4.1.2 | ERR2221115.contigs.RAST.CDS.3930 and ERR2221115.contigs.RAST.CDS.4935 | -
Pyruvate-flavodoxin oxidoreductase (EC 1.2.7.-) | Acetyl-CoA + CO2 + Reduced ferredoxin <-> CoA + Oxidized ferredoxin + H+ + Pyruvate | cytoplasm | 1.2.7.1 | ERR2221115.contigs.RAST.CDS.3473 | -
pyruvate oxidase | H2O + Pyruvate + Ubiquinone-8 -> Acetate + CO2 + Ubiquinol-8 | cytoplasm | 1.2.2.2 | ERR2221115.contigs.RAST.CDS.2679 | -
acetate kinase | Acetate + ATP <-> Acetyl phosphate + ADP | cytoplasm | 2.7.2.1 | ERR2221115.contigs.RAST.CDS.5377 or ERR2221115.contigs.RAST.CDS.4955 | -
acylphosphatase (2) | Acetyl phosphate + H2O -> Acetate + H+ + phosphate | cytoplasm | 3.6.1.7 | ERR2221115.contigs.RAST.CDS.2412 | -
phosphotransacetylase | Acetyl-CoA + phosphate <-> Acetyl phosphate + CoA | cytoplasm | 2.3.1.8 | ERR2221115.contigs.RAST.CDS.4954 | -
pyruvate decarboxylase | H+ + Pyruvate -> Acetaldehyde + CO2 | cytoplasm | 4.1.1.1 | ERR2221115.contigs.RAST.CDS.4900 | -
Formate-hydrogen lyase | Formate + H+ -> CO2 + Hydrogen | cytoplasm | 1.2.1.2, 1.12.1.2 | - | -
L-Lactate dehydrogenase (ubiquinone) | L-lactate + Ubiquinone-8 -> Pyruvate + Ubiquinol-8 | cytoplasm | 1.1.2.3 | ERR2221115.contigs.RAST.CDS.4015 or ERR2221115.contigs.RAST.CDS.2835 or ERR2221115.contigs.RAST.CDS.1823 or ERR2221115.contigs.RAST.CDS.234 | -
L-Lactate dehydrogenase (menaquinone) | L-lactate + Menaquinone 8 -> Menaquinol 8 + Pyruvate | cytoplasm | 1.1.2.3 | ERR2221115.contigs.RAST.CDS.2835 or ERR2221115.contigs.RAST.CDS.1823 or ERR2221115.contigs.RAST.CDS.4015 or ERR2221115.contigs.RAST.CDS.234 | -
Malic Enzyme (NADP) | L-malate + NADP+ -> CO2 + NADPH + Pyruvate | cytoplasm | 1.1.1.40 | ERR2221115.contigs.RAST.CDS.4847 | -
phosphoenolpyruvate carboxylase, reversible | H+ + Oxaloacetate + phosphate <-> CO2 + H2O + Phosphoenolpyruvate | cytoplasm | 4.1.1.31 | ERR2221115.contigs.RAST.CDS.1119 | -
Dihydroxyacetone phosphotransferase | glycerone + Phosphoenolpyruvate -> Dihydroxyacetone phosphate + Pyruvate | cytoplasm | 2.7.1.121 | ERR2221115.contigs.RAST.CDS.4526 or ERR2221115.contigs.RAST.CDS.4526 or ERR2221115.contigs.RAST.CDS.4526 or ERR2221115.contigs.RAST.CDS.4527 or ERR2221115.contigs.RAST.CDS.4526 or ERR2221115.contigs.RAST.CDS.4528 | -
Methylglyoxal Synthase | Dihydroxyacetone phosphate -> methylglyoxal + phosphate | cytoplasm | 4.2.3.3 | ERR2221115.contigs.RAST.CDS.2418 | -
Lactoylglutathione Lyase | Reduced glutathione + methylglyoxal -> (R)-S-lactoylglutathionate(1-) | cytoplasm | 4.4.1.5 | ERR2221115.contigs.RAST.CDS.4396 | -
Hydroxyacylglutathione Hydrolase | H2O + (R)-S-lactoylglutathionate(1-) -> Reduced glutathione + H+ + D-lactate | cytoplasm | 3.1.2.6 | ERR2221115.contigs.RAST.CDS.581 | -
D-Lactate dehydrogenase irreversible | 2 Ferricytochrome c + D-lactate -> 2 Ferrocytochrome C + 2 H+ + Pyruvate | cytoplasm | 1.1.2.4, 1.1.2.5 | ERR2221115.contigs.RAST.CDS.5076 or ERR2221115.contigs.RAST.CDS.3470 | -
D-lactate dehydrogenase | D-lactate + Ubiquinone-8 -> Pyruvate + Ubiquinol-8 | cytoplasm | 1.1.2.4 | ERR2221115.contigs.RAST.CDS.3470 or ERR2221115.contigs.RAST.CDS.5076 | -

Genes: ERR2221115.contigs.RAST.CDS.483, ERR2221115.contigs.RAST.CDS.4728, ERR2221115.contigs.RAST.CDS.3283, ERR2221115.contigs.RAST.CDS.333, ERR2221115.contigs.RAST.CDS.1885, ERR2221115.contigs.RAST.CDS.4855, ERR2221115.contigs.RAST.CDS.3930, ERR2221115.contigs.RAST.CDS.4935, ERR2221115.contigs.RAST.CDS.5377, ERR2221115.contigs.RAST.CDS.4955, ERR2221115.contigs.RAST.CDS.4466, ERR2221115.contigs.RAST.CDS.2412, ERR2221115.contigs.RAST.CDS.1592, ERR2221115.contigs.RAST.CDS.1591, ERR2221115.contigs.RAST.CDS.2911, ERR2221115.contigs.RAST.CDS.4247, ERR2221115.contigs.RAST.CDS.4011, ERR2221115.contigs.RAST.CDS.4419, ERR2221115.contigs.RAST.CDS.1975, ERR2221115.contigs.RAST.CDS.2750, ERR2221115.contigs.RAST.CDS.4526, ERR2221115.contigs.RAST.CDS.4527, ERR2221115.contigs.RAST.CDS.4528, ERR2221115.contigs.RAST.CDS.5076, ERR2221115.contigs.RAST.CDS.3470, ERR2221115.contigs.RAST.CDS.581, ERR2221115.contigs.RAST.CDS.1159, ERR2221115.contigs.RAST.CDS.3413, ERR2221115.contigs.RAST.CDS.4396, ERR2221115.contigs.RAST.CDS.234, ERR2221115.contigs.RAST.CDS.1823, ERR2221115.contigs.RAST.CDS.2835, ERR2221115.contigs.RAST.CDS.4015, ERR2221115.contigs.RAST.CDS.4847, ERR2221115.contigs.RAST.CDS.2418, ERR2221115.contigs.RAST.CDS.2474, ERR2221115.contigs.RAST.CDS.2630, ERR2221115.contigs.RAST.CDS.5378, ERR2221115.contigs.RAST.CDS.4742, ERR2221115.contigs.RAST.CDS.2475, ERR2221115.contigs.RAST.CDS.2631, ERR2221115.contigs.RAST.CDS.3473, ERR2221115.contigs.RAST.CDS.2679, ERR2221115.contigs.RAST.CDS.1119, ERR2221115.contigs.RAST.CDS.4954, ERR2221115.contigs.RAST.CDS.4900

Subsystem: Pyruvate metabolism